# Cell cycle organisation > DNA replication > telomere replication > telomerase ribonucleoprotein complex > reverse transcriptase protein component TERT

Organism: Anthoceros agrestis
Source: MapMan bin assignment (PLAZA 5.0)

Genes assigned to this bin (1):
- AagrBONN_evm.TU.Sc2ySwM_344.2351

Identifier: 13.2.5.1.1
Parent bin: Cell cycle organisation > DNA replication > telomere replication > telomerase ribonucleoprotein complex
